# Cellular respiration > pyruvate oxidation > mitochondrial pyruvate dehydrogenase complex > component E1 heterodimer

Organism: Medicago truncatula
Source: MapMan bin assignment (PLAZA 5.0)

Cellular respiration > pyruvate oxidation > mitochondrial pyruvate dehydrogenase complex > component E1 heterodimer > subunit alpha (2):
Medtr5g036600, Medtr8g062670

Cellular respiration > pyruvate oxidation > mitochondrial pyruvate dehydrogenase complex > component E1 heterodimer > subunit beta (1):
- Medtr7g005380

Identifier: 2.2.1.1
Parent bin: Cellular respiration > pyruvate oxidation > mitochondrial pyruvate dehydrogenase complex
Child terms with annotated genes: Cellular respiration > pyruvate oxidation > mitochondrial pyruvate dehydrogenase complex > component E1 heterodimer > subunit alpha (2); Cellular respiration > pyruvate oxidation > mitochondrial pyruvate dehydrogenase complex > component E1 heterodimer > subunit beta (1)
